# Fatty acid degradation - Tenacibaculum finnmarkense
KEGG pathway tfi00071
Organism: Tenacibaculum finnmarkense (Prokaryotes > Bacteria > Bacteroidota > Tenacibaculum)
Projected from a reference pathway through KEGG orthologs, so not all of it need apply to this organism.
Only part of this genome's gene assignments is listed here.
Class: Metabolism > Lipid metabolism

[Reactions]
- (S)-3-Hydroxyhexadecanoyl-CoA <=> 3-Oxopalmitoyl-CoA. (S)-3-Hydroxyhexadecanoyl-CoA + NAD+ <=> 3-Oxopalmitoyl-CoA + NADH + H+ (R04737, EC 1.1.1.35). Catalysed by 3-hydroxyacyl-CoA dehydrogenase: PJJ26_10260.
- 3-Oxopalmitoyl-CoA <=> Tetradecanoyl-CoA + Acetyl-CoA. Tetradecanoyl-CoA + Acetyl-CoA <=> CoA + 3-Oxopalmitoyl-CoA (R03991, EC 2.3.1.16). Catalysed by acetyl-CoA acyltransferase: PJJ26_10265.
- (S)-3-Hydroxytetradecanoyl-CoA <=> 3-Oxotetradecanoyl-CoA. (S)-3-Hydroxytetradecanoyl-CoA + NAD+ <=> 3-Oxotetradecanoyl-CoA + NADH (R04739, EC 1.1.1.35). Catalysed by 3-hydroxyacyl-CoA dehydrogenase: PJJ26_10260.
- 3-Oxotetradecanoyl-CoA <=> Lauroyl-CoA + Acetyl-CoA. Lauroyl-CoA + Acetyl-CoA <=> CoA + 3-Oxotetradecanoyl-CoA (R03858, EC 2.3.1.16). Catalysed by acetyl-CoA acyltransferase: PJJ26_10265.
- (S)-3-Hydroxydodecanoyl-CoA <=> 3-Oxododecanoyl-CoA. (S)-3-Hydroxydodecanoyl-CoA + NAD+ <=> 3-Oxododecanoyl-CoA + NADH + H+ (R04741, EC 1.1.1.35). Catalysed by 3-hydroxyacyl-CoA dehydrogenase: PJJ26_10260.
- 3-Oxododecanoyl-CoA <=> Decanoyl-CoA + Acetyl-CoA. Decanoyl-CoA + Acetyl-CoA <=> CoA + 3-Oxododecanoyl-CoA (R04742, EC 2.3.1.16). Catalysed by acetyl-CoA acyltransferase: PJJ26_10265.
- (S)-Hydroxydecanoyl-CoA <=> 3-Oxodecanoyl-CoA. (S)-Hydroxydecanoyl-CoA + NAD+ <=> 3-Oxodecanoyl-CoA + NADH + H+ (R04743, EC 1.1.1.35). Catalysed by 3-hydroxyacyl-CoA dehydrogenase: PJJ26_10260.
- 3-Oxodecanoyl-CoA <=> Octanoyl-CoA + Acetyl-CoA. Octanoyl-CoA + Acetyl-CoA <=> CoA + 3-Oxodecanoyl-CoA (R03778, EC 2.3.1.16). Catalysed by acetyl-CoA acyltransferase: PJJ26_10265.
- (S)-3-Hydroxyoctanoyl-CoA <=> 3-Oxooctanoyl-CoA. (S)-3-Hydroxyoctanoyl-CoA + NAD+ <=> 3-Oxooctanoyl-CoA + NADH + H+ (R04745, EC 1.1.1.35). Catalysed by 3-hydroxyacyl-CoA dehydrogenase: PJJ26_10260.
- 3-Oxooctanoyl-CoA <=> Hexanoyl-CoA + Acetyl-CoA. Hexanoyl-CoA + Acetyl-CoA <=> CoA + 3-Oxooctanoyl-CoA (R04747, EC 2.3.1.16). Catalysed by acetyl-CoA acyltransferase: PJJ26_10265.
- (S)-Hydroxyhexanoyl-CoA <=> 3-Oxohexanoyl-CoA. (S)-Hydroxyhexanoyl-CoA + NAD+ <=> 3-Oxohexanoyl-CoA + NADH + H+ (R04748, EC 1.1.1.35). Catalysed by 3-hydroxyacyl-CoA dehydrogenase: PJJ26_10260.
- 3-Oxohexanoyl-CoA <=> Butanoyl-CoA + Acetyl-CoA. Acetyl-CoA + Butanoyl-CoA <=> CoA + 3-Oxohexanoyl-CoA (R01177, EC 2.3.1.16, 2.3.1.9). Catalysed by acetyl-CoA C-acetyltransferase: PJJ26_10615; acetyl-CoA acyltransferase: PJJ26_10265.
- (S)-3-Hydroxybutanoyl-CoA <=> Acetoacetyl-CoA. (S)-3-Hydroxybutanoyl-CoA + NAD+ <=> Acetoacetyl-CoA + NADH + H+ (R01975, EC 1.1.1.35). Catalysed by 3-hydroxyacyl-CoA dehydrogenase: PJJ26_10260.
- Acetoacetyl-CoA <=> Acetyl-CoA. 2 Acetyl-CoA <=> CoA + Acetoacetyl-CoA (R00238, EC 2.3.1.16, 2.3.1.9). Catalysed by acetyl-CoA C-acetyltransferase: PJJ26_10615; acetyl-CoA acyltransferase: PJJ26_10265.
- Glutaryl-CoA => Crotonoyl-CoA. Glutaryl-CoA + FAD <=> FADH2 + Crotonoyl-CoA + CO2 (R02487, EC 1.3.8.6). Catalysed by glutaryl-CoA dehydrogenase: PJJ26_01200.
- Aldehyde <=> Fatty acid. Aldehyde + NAD+ + H2O <=> Fatty acid + NADH + H+ (R00631, EC 1.2.1.3). Catalysed by aldehyde dehydrogenase (NAD+): PJJ26_01945.
